MapMan bin: Cell cycle organisation > organellar DNA replication > single-stranded DNA (ssDNA) maintenance > ssDNA-binding protein (SSB)
Species: Lotus japonicus
Database: MapMan bin assignment (PLAZA 5.0)
Identifier: 13.5.5.1
Parent bin: Cell cycle organisation > organellar DNA replication > single-stranded DNA (ssDNA) maintenance

Genes assigned to this bin (2):
- Lj4g0009401
- Lj5g0023717
